Organism: Brevundimonas abyssalis TAR-001. Proteins placed by automatic annotation (unreviewed entries).

Sub-pathway: lipid IV(A) from (3R)-3-hydroxytetradecanoyl-[acyl-carrier-protein] and UDP-N-acetyl-alpha-D-glucosamine
Step 2 of 6: UDP-3-O-acyl-N-acetylglucosamine deacetylase (EC 3.5.1.108). Genes: lpxC (MBEBAB_1148, A0A8E0KIM0)
  a UDP-3-O-[(3R)-3-hydroxyacyl]-N-acetyl-alpha-D-glucosamine + H2O = a UDP-3-O-[(3R)-3-hydroxyacyl]-alpha-D-glucosamine + acetate [RHEA:67816]
Step 6 of 6: tetraacyldisaccharide 4'-kinase (EC 2.7.1.130). Genes: lpxK (MBEBAB_1589, A0A8E0NBJ9)
  a lipid A disaccharide + ATP = a lipid IVA + ADP + H(+) [RHEA:67840]

Pathway: lipid IV(A) biosynthesis (glycolipid biosynthesis) in Brevundimonas abyssalis TAR-001.
